TTBK2: predicted functional interactions
Reactome functional interaction network. Organism: Homo sapiens.

TTBK2 has a predicted functional interaction (classifier score) with CSNK2A1 (0.92), TTBK1 (0.97).